Carbohydrate-active enzymes of one genome, by CAZy family (locus or protein name [GenBank protein]).
Glycoside Hydrolases (GH) in 3 proteins; GlycosylTransferases (GT) in 22 proteins; Carbohydrate Esterases (CE) in 1 proteins; Carbohydrate-Binding Modules (CBM) in 1 proteins

GH23
  BXP15_04065 [AVH09098.1]
GH23+CBM50
  BXP15_07865 [AVH09760.1]
GH33
  BXP15_03735 [AVH09036.1]
GT2
  BXP15_07020 [AVH09621.1]
GT4
  BXP15_02260 [AVH08797.1]
GT8
  BXP15_06730 [AVH09567.1]
  BXP15_07505 [AVH09701.1]
  BXP15_01890 [AVH08734.1]
  BXP15_06495 [AVH09524.1]
GT9
  BXP15_00925 [AVH08564.1]
  BXP15_01435 (WaaF) [AVH08651.1]
  BXP15_06140 (WaaC) [AVH09464.1]
  BXP15_05280 [AVH09306.1]
GT11
  BXP15_07060 [AVH09629.1]
GT19
  BXP15_05165 [AVH09288.1]
GT25
  BXP15_03935 [AVH09072.1]
  BXP15_04970 [AVH09251.1]
  BXP15_03930 [AVH09071.1]
  BXP15_04860 [AVH09233.1]
GT28
  BXP15_01625 (MurG) [AVH08686.1]
GT30
  BXP15_02830 [AVH08883.1]
GT51
  BXP15_03825 [AVH09052.1]
GT119
  BXP15_04540 [AVH09849.1]
  BXP15_07925 [AVH09772.1]
GT121
  BXP15_05520 [AVH09349.1]
CE11
  BXP15_05585 [AVH09361.1]

The entry described above is Helicobacter pylori 7.13_D3a.